Organism: Oryza sativa Japonica Group
Source: MapMan bin assignment (MapMan store resource 541)

Helicase component RecQ4A (1):
LOC4335888

Topoisomerase component TOP3-alpha (1):
LOC9269718

Non-catalytic component RMI1 (1):
LOC4335680

Non-catalytic accessory component RMI2 (1):
- LOC9270058 (uncharacterized LOC9270058)

MapMan bin: Cell division > meiotic recombination > meiotic crossover > RTR Holliday junction dissolution complex
Identifier: 13.3.5.3
Parent bin: Cell division > meiotic recombination > meiotic crossover
Child terms with annotated genes: Cell division > meiotic recombination > meiotic crossover > RTR Holliday junction dissolution complex > helicase component RecQ4A (1); Cell division > meiotic recombination > meiotic crossover > RTR Holliday junction dissolution complex > topoisomerase component TOP3-alpha (1); Cell division > meiotic recombination > meiotic crossover > RTR Holliday junction dissolution complex > non-catalytic component RMI1 (1); Cell division > meiotic recombination > meiotic crossover > RTR Holliday junction dissolution complex > non-catalytic accessory component RMI2 (1)
